O-Antigen repeat unit biosynthesis - Thalassotalea fonticola
KEGG pathway tft00542
Organism: Thalassotalea fonticola (Prokaryotes > Bacteria > other Gammaproteobacteria > Thalassotalea)
The steps and any description are KEGG's general ones. This genome's genes are matched to them by orthology.
Only part of this genome's gene assignments is listed here.
Class: Metabolism > Glycan biosynthesis and metabolism

[Genes]
wecA (RI844_19430): UDP-GlcNAc:undecaprenyl-phosphate/decaprenyl-phosphate GlcNAc-1-phosphate transferase [K02851; EC 2.7.8.33, 2.7.8.35]
